Chlorocyclohexane and chlorobenzene degradation in Lederbergia wuyishanensis
Subsystem of 1347903.3 (emmamglass/ProbioticsAndWomensHealth), a genome-scale metabolic model of Lederbergia wuyishanensis. It holds 12 reactions and 7 genes.
The model file names no subsystems; reactions are grouped by the subsystem or pathway that their identifiers have in BiGG, VMH, KEGG or MetaCyc, so a group may be only a fragment of its pathway.
Identifiers like sphm:G432_21695 are KEGG genes, often of other species, which seem to stand in for this genome's matching genes.

- Quinol + O2 → 4-Hydroxymuconic semialdehyde + H+ in the cytosol. rxn03560 (EC 1.13.11.-, 1.13.11.66), encoded by sphm:G432_21695.
- Chloroacetic acid + H2O ⇌ Cl- + Glycolate + H+ in the cytosol. Chloroacetic acid halidohydrolase (EC 3.8.1.2, 3.8.1.3), encoded by cohn:KCTCHS21_58870.
- 2,4,5-Trichloro-2,5-cyclohexadiene-1-ol + H2O ⇌ 2,5-Dichloro-2,5-cyclohexadiene-1,4-diol + H+ + Cl- in the cytosol. LINB2-RXN (EC 3.8.1.5), encoded by rhoz:GXP67_10580.
- 1,3,4,6-Tetrachloro-1,4-cyclohexadiene + H2O ⇌ H+ + Cl- + 2,4,5-Trichloro-2,5-cyclohexadiene-1-ol in the cytosol. 1,3,4,6-Tetrachloro-1,4-cyclohexadiene chlorohydrolase (EC 3.8.1.5), encoded by rhoz:GXP67_10580.
- beta-BHC + H2O ⇌ beta-2,3,4,5,6-Pentachlorocyclohexanol + H+ + Cl- in the cytosol. beta-hexachlorocyclohexane halidohydrolase (EC 3.8.1.5), encoded by rhoz:GXP67_10580.
- H2O + beta-2,3,4,5,6-Pentachlorocyclohexanol ⇌ beta-2,3,5,6-Tetrachloro-1,4-cyclohexanediol + H+ + Cl- in the cytosol. beta-2,3,4,5,6-Pentachlorocyclohexanol halidohydrolase (EC 3.8.1.5), encoded by rhoz:GXP67_10580.
- 4-Chlorocatechol + O2 → 5-Chloro-2-hydroxymuconic semialdehyde + H+ in the cytosol. rxn03706 (EC 1.13.11.2), encoded by baco:OXB_0861 or bfd:NCTC4823_00341 or spsy:AZE41_21360.
- trans-4-Carboxymethylenebut-2-en-4-olide + H2O ⇌ Maleylacetate + H+ in the cytosol. 4-carboxymethylenebut-2-en-4-olide lactonohydrolase (EC 3.1.1.45), encoded by lrs:PX52LOC_05930.
- 4-Carboxymethylenebut-2-en-4-olide + H2O ⇌ H+ + Maleylacetate in the cytosol. 4-Carboxymethylenebut-2-en-4-olide lactonohydrolase (EC 3.1.1.45), encoded by lrs:PX52LOC_05930.
- 2,5-Dichloro-carboxymethylenebut-2-en-4-olide + H2O → 2,5-Dichloro-4-oxohex-2-enedioate + H+ in the cytosol. 4-carboxymethylenebut-2-en-4-olide lactonohydrolase (EC 3.1.1.45), encoded by lrs:PX52LOC_05930.
- 2,3,5-Trichlorodienelactone + H2O → 2,3,5-Trichloromaleylacetate + H+ in the cytosol. 2,3,5-trichlorodienelactone lactonohydrolase (EC 3.1.1.45), encoded by lrs:PX52LOC_05930.
- Protoanemonin + H2O ⇌ cis-Acetylacrylate + H+ in the cytosol. Protoanemonin lactonohydrolase (EC 3.1.1.45), encoded by lrs:PX52LOC_05930.